MapMan bin: Protein translocation > endoplasmic reticulum > GET post-translational insertion system > GET4-GET5 scaffold subcomplex > component SGT2
Species: Helianthus annuus
Database: MapMan bin assignment (PLAZA 5.0)
Identifier: 23.3.2.3.2
Parent bin: Protein translocation > endoplasmic reticulum > GET post-translational insertion system > GET4-GET5 scaffold subcomplex

Genes assigned to this bin (1):
- HanXRQChr05g0151131
